Organism: Thomasclavelia ramosa FDAARGOS 1105, genome GCF_016728785.1 (Erysipelotrichia); 7 of 16 orthologous groups of one pathway present.

- GltA, Citrate synthase (COG0372; EC 2.3.3.16): I6I62_RS05095 (WP_003537715.1, 446 aa)
  oxaloacetate + acetyl-CoA + H2O = citrate + CoA + H(+)
- AcnA, Aconitase A (COG1048; EC 4.2.1.3): I6I62_RS11545 (WP_003539214.1, 641 aa)
  citrate = D-threo-isocitrate
- LeuB, Isocitrate dehydrogenase (COG0473; EC 1.1.1.42): I6I62_RS11540 (WP_003539212.1, 331 aa), I6I62_RS15165 (WP_003539599.1, 360 aa)
  D-threo-isocitrate + NADP(+) = 2-oxoglutarate + CO2 + NADPH
- TtdA, Fumarate hydratase class I, N-terminal domain (COG1951; EC 4.2.1.2): I6I62_RS16910 (WP_003537278.1, 280 aa)
  (S)-malate = fumarate + H2O
- FumA, Fumarate hydratase class I, C-terminal domain (COG1838; EC 4.2.1.2): I6I62_RS16915 (WP_118672295.1, 184 aa)
  (S)-malate = fumarate + H2O
- Mdh, Malate dehydrogenase (COG0039; EC 1.1.1.37): I6I62_RS12860 (WP_003535272.1, 321 aa)
  (S)-malate + NAD(+) = oxaloacetate + NADH + H(+)
- AllD, Malate dehydrogenase (COG2055; EC 1.1.1.37): I6I62_RS02840 (WP_003536576.1, 373 aa)
  (S)-malate + NAD(+) = oxaloacetate + NADH + H(+)
Not found in this genome: AcnB (COG1049), Icd (COG0538), IcdM (COG2838), SucA (COG0567), SucD (COG0074), SucC (COG0045), SdhA (COG1053), SdhB/FrdB (COG0479), FumC (COG0114)

Pathway or system: TCA cycle.
